# Predicted complex MPHOSPH10-RPF2
Organism: Homo sapiens
Complex Portal accession: CPX-11244

Components:
- MPHOSPH10 (U3 small nucleolar ribonucleoprotein protein MPP10, UniProt O00566)
- RPF2 (Ribosome production factor 2 homolog, UniProt Q9H7B2)

hu.MAP: huMAP3_02314.1
Evidence: machine learning method evidence used in automatic assertion (ECO:0008004)